L-threonine biosynthesis in Sphaerotilus montanus

Class: Amino-acid biosynthesis. Proteins placed by automatic annotation (unreviewed entries).

Sub-pathway: L-threonine from L-aspartate
Step 1 of 5: aspartate kinase (EC 2.7.2.4). Genes: BDD16_000107 (A0A7Y9U4Z3)
  L-aspartate + ATP = 4-phospho-L-aspartate + ADP [RHEA:23776]
Step 2 of 5: aspartate-semialdehyde dehydrogenase (EC 1.2.1.11). Genes: asd (BDD16_000100, A0A7Y9QUY7)
  L-aspartate 4-semialdehyde + phosphate + NADP(+) = 4-phospho-L-aspartate + NADPH + H(+) [RHEA:24284]
Step 4 of 5: homoserine kinase (EC 2.7.1.39). Genes: thrB (BDD16_002438, A0A7Y9R1W3)
  L-homoserine + ATP = O-phospho-L-homoserine + ADP + H(+) [RHEA:13985]
Step 5 of 5: threonine synthase (EC 4.2.3.1). Genes: BDD16_004227 (A0A7Y9R124)
  O-phospho-L-homoserine + H2O = L-threonine + phosphate [RHEA:10840]

Not placed at a step:
Other members. Genes: BDD16_004228 (A0A7Y9R129)
